Organism: Thermopolyspora flexuosa. Proteins placed by automatic annotation (unreviewed entries).

Sub-pathway: pyridoxine 5'-phosphate from D-erythrose 4-phosphate
Step 3 of 5: phosphoserine transaminase (EC 2.6.1.52). Genes: serC (FHX40_3871, A0A543J2T0)
  4-(phosphooxy)-L-threonine + 2-oxoglutarate = (R)-3-hydroxy-2-oxo-4-phosphooxybutanoate + L-glutamate [RHEA:16573]
  O-phospho-L-serine + 2-oxoglutarate = 3-phosphooxypyruvate + L-glutamate [RHEA:14329]

Pathway: pyridoxine 5'-phosphate biosynthesis (cofactor biosynthesis) in Thermopolyspora flexuosa.
